Organism: Anthoceros agrestis
Source: MapMan bin assignment (PLAZA 5.0)

Protein kinase (1):
AagrBONN_evm.TU.Sc2ySwM_117.16

Phosphatase (1):
AagrBONN_evm.TU.Sc2ySwM_344.2172

Phosphatase (1):
AagrBONN_evm.TU.Sc2ySwM_362.517

MapMan bin: Photosynthesis > photophosphorylation > photosystem II > photosynthetic acclimation > regulatory phosphorylation
Identifier: 1.1.1.5.1
Parent bin: Photosynthesis > photophosphorylation > photosystem II > photosynthetic acclimation
Child terms with annotated genes: Photosynthesis > photophosphorylation > photosystem II > photosynthetic acclimation > regulatory phosphorylation > protein kinase (STN7) (1); Photosynthesis > photophosphorylation > photosystem II > photosynthetic acclimation > regulatory phosphorylation > phosphatase (PPH1/TAP38) (1); Photosynthesis > photophosphorylation > photosystem II > photosynthetic acclimation > regulatory phosphorylation > phosphatase (PBCP) (1)
